# Phenylalanine, tyrosine and tryptophan biosynthesis - Corynebacterium atrinae
KEGG pathway catr00400
Organism: Corynebacterium atrinae (Prokaryotes > Bacteria > Actinomycetota > Corynebacterium)
Projected from a reference pathway through KEGG orthologs, so not all of it need apply to this organism.
Class: Metabolism > Amino acid metabolism

Shikimate pathway, phosphoenolpyruvate + erythrose-4P => chorismate (module M00022, complete in this genome):
Step 1: Phosphoenolpyruvate + D-Erythrose 4-phosphate => 2-Dehydro-3-deoxy-D-arabino-heptonate 7-phosphate. Phosphoenolpyruvate + D-Erythrose 4-phosphate + H2O <=> 2-Dehydro-3-deoxy-D-arabino-heptonate 7-phosphate + Orthophosphate (R01826, EC 2.5.1.54). Catalysed by 3-deoxy-7-phosphoheptulonate synthase: aroG1 (CATRI_04155), aroG2 (CATRI_08780).
Step 2: 2-Dehydro-3-deoxy-D-arabino-heptonate 7-phosphate => 3-Dehydroquinate. 2-Dehydro-3-deoxy-D-arabino-heptonate 7-phosphate <=> 3-Dehydroquinate + Orthophosphate (R03083, EC 4.2.3.4). Catalysed by 3-dehydroquinate synthase: aroB (CATRI_07080).
Step 3: 3-Dehydroquinate <=> 3-Dehydroshikimate. 3-Dehydroquinate <=> 3-Dehydroshikimate + H2O (R03084, EC 4.2.1.10). Catalysed by 3-dehydroquinate dehydratase II: aroQ (CATRI_07075).
Step 4: 3-Dehydroshikimate <=> Shikimate. Shikimate + NADP+ <=> 3-Dehydroshikimate + NADPH + H+ (R02413, EC 1.1.1.25). Catalysed by shikimate dehydrogenase: CATRI_04880.
Step 5: Shikimate => Shikimate 3-phosphate. ATP + Shikimate <=> ADP + Shikimate 3-phosphate (R02412, EC 2.7.1.71). Catalysed by shikimate kinase: aroK (CATRI_07085).
Step 6: Shikimate 3-phosphate <=> 5-O-(1-Carboxyvinyl)-3-phosphoshikimate. Phosphoenolpyruvate + Shikimate 3-phosphate <=> Orthophosphate + 5-O-(1-Carboxyvinyl)-3-phosphoshikimate (R03460, EC 2.5.1.19). Catalysed by 3-phosphoshikimate 1-carboxyvinyltransferase: aroA (CATRI_03040).
Step 7: 5-O-(1-Carboxyvinyl)-3-phosphoshikimate => Chorismate. 5-O-(1-Carboxyvinyl)-3-phosphoshikimate <=> Chorismate + Orthophosphate (R01714, EC 4.2.3.5). Catalysed by chorismate synthase: aroC (CATRI_07090).

Tryptophan biosynthesis, chorismate => tryptophan (module M00023, complete in this genome):
Step 1: Chorismate => Anthranilate. Chorismate + Ammonia <=> Anthranilate + Pyruvate + H2O (R00985, EC 4.1.3.27). Catalysed by anthranilate synthase component I: trpE (CATRI_12985); anthranilate synthase component II: trpG (CATRI_12990). Alternatively: Chorismate + L-Glutamine <=> Anthranilate + Pyruvate + L-Glutamate (R00986, EC 4.1.3.27). Catalysed by anthranilate synthase component I: trpE; anthranilate synthase component II: trpG.
Step 2: Anthranilate <=> N-(5-Phospho-D-ribosyl)anthranilate. N-(5-Phospho-D-ribosyl)anthranilate + Diphosphate <=> Anthranilate + 5-Phospho-alpha-D-ribose 1-diphosphate (R01073, EC 2.4.2.18). Catalysed by anthranilate phosphoribosyltransferase: trpGD (CATRI_12995).
Step 3: N-(5-Phospho-D-ribosyl)anthranilate <=> 1-(2-Carboxyphenylamino)-1-deoxy-D-ribulose 5-phosphate (R03509, EC 5.3.1.24). Catalysed by indole-3-glycerol phosphate synthase / phosphoribosylanthranilate isomerase: trpC2 (CATRI_13000); phosphoribosyl isomerase A: hisA (CATRI_08460).
Step 4: 1-(2-Carboxyphenylamino)-1-deoxy-D-ribulose 5-phosphate <=> Indoleglycerol phosphate. 1-(2-Carboxyphenylamino)-1-deoxy-D-ribulose 5-phosphate <=> Indoleglycerol phosphate + CO2 + H2O (R03508, EC 4.1.1.48). Catalysed by indole-3-glycerol phosphate synthase: trpC1 (CATRI_08435); indole-3-glycerol phosphate synthase / phosphoribosylanthranilate isomerase: trpC2.
Step 5: Indoleglycerol phosphate <=> L-Tryptophan. L-Serine + Indoleglycerol phosphate <=> L-Tryptophan + D-Glyceraldehyde 3-phosphate + H2O (R02722, EC 4.2.1.20). Catalysed by tryptophan synthase alpha chain: trpA (CATRI_13010); tryptophan synthase beta chain: trpB1 (CATRI_11235), trpB2 (CATRI_13005).

Phenylalanine biosynthesis, chorismate => phenylpyruvate => phenylalanine (module M00024, partly present):
Step 1: Chorismate <=> Prephenate (R01715, EC 5.4.99.5). Catalysed by chorismate mutase: CATRI_03500.
Step 2: Prephenate => Phenylpyruvate. Prephenate <=> Phenylpyruvate + H2O + CO2 (R01373, EC 4.2.1.51). Catalysed by prephenate dehydratase: pheA (CATRI_12540).
Step 3: Phenylpyruvate <=> L-Phenylalanine. L-Phenylalanine + 2-Oxoglutarate <=> Phenylpyruvate + L-Glutamate (R00694, EC 2.6.1.9). Catalysed by histidinol-phosphate aminotransferase: pat (CATRI_00835), hisC (CATRI_08490).

Tyrosine biosynthesis, chorismate => HPP => tyrosine (module M00025, partly present):
Step 1: Chorismate <=> Prephenate. Reaction R01715 (CATRI_03500), as in step 1 of module M00024.
Step 2: Prephenate <=> 3-(4-Hydroxyphenyl)pyruvate. Prephenate + NAD+ <=> 3-(4-Hydroxyphenyl)pyruvate + CO2 + NADH + H+ (R01728, EC 1.3.1.12). Catalysed by prephenate dehydrogenase: CATRI_00920.
Step 3: 3-(4-Hydroxyphenyl)pyruvate <=> L-Tyrosine. L-Tyrosine + 2-Oxoglutarate <=> 3-(4-Hydroxyphenyl)pyruvate + L-Glutamate (R00734, EC 2.6.1.9). Catalysed by histidinol-phosphate aminotransferase: pat, hisC.

Further reactions:
L-Arogenate => L-Phenylalanine. L-Arogenate <=> L-Phenylalanine + H2O + CO2 (R00691, EC 4.2.1.51). Catalysed by prephenate dehydratase: pheA.
Indoleglycerol phosphate <=> Indole. Indoleglycerol phosphate <=> Indole + D-Glyceraldehyde 3-phosphate (R02340, EC 4.2.1.20). Catalysed by tryptophan synthase alpha chain: trpA; tryptophan synthase beta chain: trpB1, trpB2.
Indole => L-Tryptophan. L-Serine + Indole <=> L-Tryptophan + H2O (R00674, EC 4.2.1.20). Catalysed by tryptophan synthase alpha chain: trpA; tryptophan synthase beta chain: trpB1, trpB2.

Modules complete in this genome:
Shikimate pathway, phosphoenolpyruvate + erythrose-4P => chorismate (M00022)
Tryptophan biosynthesis, chorismate => tryptophan (M00023)
